One subsystem of EMBL GEMs Desulfovibrio zosterae DSM 11974, a genome-scale metabolic model of Desulfovibrio zosterae DSM 11974: 10 reactions and 1 gene.
The model file names no subsystems; reactions are grouped by the subsystem or pathway that their identifiers have in BiGG, VMH, KEGG or MetaCyc, so a group may be only a fragment of its pathway.

1. 3 Hydroxyacyl ACPCoA Transacylase
   (R)-3-Hydroxydecanoyl-[acyl-carrier protein] + CoA <=> Acyl carrier protein + (R)-Hydroxydecanoyl-CoA  (cytosol)

2. 3 Hydroxyacyl ACPCoA Transacylase
   (R)-3-Hydroxydodecanoyl-[acyl-carrier protein] + CoA <=> Acyl carrier protein + (R)-3-Hydroxydodecanoyl-CoA  (cytosol)

3. 3 Hydroxyacyl ACPCoA Transacylase
   (R)-3-Hydroxytetradecanoyl-[acyl-carrier protein] + CoA <=> Acyl carrier protein + (R)-3-hydroxytetradecanoyl-coa  (cytosol)

4. 3 Hydroxyacyl ACPCoA Transacylase
   (R)-3-Hydroxyhexanoyl-[acyl-carrier protein] + CoA <=> Acyl carrier protein + (R)-Hydroxyhexanoyl-CoA  (cytosol)

5. 3 Hydroxyacyl ACPCoA Transacylase
   (R)-3-Hydroxyoctanoyl-[acyl-carrier protein] + CoA <=> Acyl carrier protein + (R)-Hydroxyoctanoyl-CoA  (cytosol)

6. 3R  3 Hydroxyacyl CoANADP oxidoreductase, EC 1.1.1.36
   3-Oxooctanoyl-CoA + H+ + NADPH <=> NADP+ + (R)-Hydroxyoctanoyl-CoA  (cytosol)
   Genes: WP_027723082.1

7. 3R  3 Hydroxyacyl CoANADP oxidoreductase, EC 1.1.1.36
   3-Oxohexanoyl-CoA + H+ + NADPH <=> NADP+ + (R)-Hydroxyhexanoyl-CoA  (cytosol)
   Genes: WP_027723082.1

8. 3R  3 Hydroxyacyl CoANADP oxidoreductase, EC 1.1.1.36
   3-Oxotetradecanoyl-CoA + H+ + NADPH <=> NADP+ + (R)-3-hydroxytetradecanoyl-coa  (cytosol)
   Genes: WP_027723082.1

9. R  Hydroxyacyl CoANADP oxidoreductase
   3-Oxododecanoyl-CoA + H+ + NADPH <=> NADP+ + (R)-3-Hydroxydodecanoyl-CoA  (cytosol)
   Genes: WP_027723082.1

10. 3R  3 Hydroxyacyl CoANADP oxidoreductase, EC 1.1.1.36
   3-Oxodecanoyl-CoA + H+ + NADPH <=> NADP+ + (R)-Hydroxydecanoyl-CoA  (cytosol)
   Genes: WP_027723082.1

Subsystem: PHAs Metabolism